Organism: Marchantia polymorpha
Source: MapMan bin assignment (PLAZA 5.0)

Subgroup 1 (1):
Mapoly0065s0098

Subgroup 2 (6):
Mapoly0021s0023, Mapoly0010s0005, Mapoly0021s0020, Mapoly0021s0022, Mapoly0075s0004, Mapoly0010s0003

MapMan bin: Cell wall organisation > hemicellulose > heteromannan > biosynthesis > mannan synthase activities
Identifier: 21.2.3.1.1
Parent bin: Cell wall organisation > hemicellulose > heteromannan > biosynthesis
Child terms with annotated genes: Cell wall organisation > hemicellulose > heteromannan > biosynthesis > mannan synthase activities > mannan synthase (CSLA) (1); Cell wall organisation > hemicellulose > heteromannan > biosynthesis > mannan synthase activities > mannan synthase (CSLD) (6)
